# beta-Alanine metabolism - Limnobaculum zhutongyuii
KEGG pathway prag00410
Organism: Limnobaculum zhutongyuii (Prokaryotes > Bacteria > Enterobacteria > Limnobaculum)
Projected from a reference pathway through KEGG orthologs, so not all of it need apply to this organism.
Class: Metabolism > Metabolism of other amino acids

## Reactions
- beta-Alanine => Pantothenate. ATP + (R)-Pantoate + beta-Alanine <=> AMP + Diphosphate + Pantothenate (R02473, EC 6.3.2.1). Catalysed by pantoate--beta-alanine ligase: EKN56_07760.
- L-Aspartate => beta-Alanine. L-Aspartate <=> beta-Alanine + CO2 (R00489, EC 4.1.1.11). Catalysed by aspartate 1-decarboxylase: EKN56_07765.
- 3-Aminopropanal => beta-Alanine. 3-Aminopropanal + NAD+ + H2O <=> beta-Alanine + NADH + H+ (R00904, EC 1.2.1.3). Catalysed by aldehyde dehydrogenase (NAD+): EKN56_14825.
- 4-Aminobutyraldehyde => 4-Aminobutanoate. 4-Aminobutyraldehyde + NAD+ + H2O <=> 4-Aminobutanoate + NADH + H+ (R02549, EC 1.2.1.3). Catalysed by aldehyde dehydrogenase (NAD+): EKN56_14825.
